Protein homeostasis > ubiquitin-proteasome system > 26S proteasome > 20S core particle > beta-type components > component beta type-3
Zea mays, MapMan bin assignment (MapMan store resource 537)

Identifier: 19.2.5.1.2.3
Parent bin: Protein homeostasis > ubiquitin-proteasome system > 26S proteasome > 20S core particle > beta-type components

Genes assigned to this bin (3):
- LOC100272320 (Proteasome subunit beta type)
- LOC100274112 (uncharacterized LOC100274112)
- LOC100382784 (uncharacterized LOC100382784)
